Organism: Oryza barthii
Source: ObarthiiCyc enzyme list, placed on PMN pathways by enzyme name (computationally predicted pathway/genome database)

Steps:
1. an acetoacetyl-[acp] + NADPH + H+ => a (3R)-3-hydroxybutanoyl-[acp] + NADP+ (EC 1.1.1.100)
   no enzyme is linked to this step in the database
2. a (3R)-3-hydroxybutanoyl-[acp] => H2O + a (2E)-but-2-enoyl-[acp] (EC 4.2.1.59)
   no enzyme is linked to this step in the database
3. a (2E)-but-2-enoyl-[acp] + NADH + H+ => a butanoyl-[acp] + NAD+ (EC 1.3.1.9)
   no enzyme is linked to this step in the database
4. a butanoyl-[acp] + a malonyl-[acp] + H+ => a 3-oxohexanoyl-[acp] + CO2 + a soluble [acyl-carrier protein] (EC 2.3.1.179, 2.3.1.41)
   no enzyme is linked to this step in the database
5. a 3-oxohexanoyl-[acp] + NADPH + H+ => a (3R)-3-hydroxyhexanoyl-[acp] + NADP+ (EC 1.1.1.100)
   no enzyme is linked to this step in the database
6. a (3R)-3-hydroxyhexanoyl-[acp] => a (2E)-hex-2-enoyl-[acp] + H2O (EC 4.2.1.59)
   no enzyme is linked to this step in the database
7. a (2E)-hex-2-enoyl-[acp] + NADH + H+ => a hexanoyl-[acp] + NAD+ (EC 1.3.1.9)
   no enzyme is linked to this step in the database
8. a hexanoyl-[acp] + a malonyl-[acp] + H+ => a 3-oxooctanoyl-[acp] + CO2 + a soluble [acyl-carrier protein] (EC 2.3.1.179, 2.3.1.41)
   no enzyme is linked to this step in the database
9. a 3-oxooctanoyl-[acp] + NADPH + H+ => a (3R)-3-hydroxyoctanoyl-[acp] + NADP+ (EC 1.1.1.100)
   no enzyme is linked to this step in the database
10. a (3R)-3-hydroxyoctanoyl-[acp] => a (2E)-oct-2-enoyl-[acp] + H2O (EC 4.2.1.59)
   no enzyme is linked to this step in the database
11. a (2E)-oct-2-enoyl-[acp] + NADH + H+ => an octanoyl-[acp] + NAD+ (EC 1.3.1.9)
   no enzyme is linked to this step in the database
12. an octanoyl-[acp] + a malonyl-[acp] + H+ => a 3-oxodecanoyl-[acp] + CO2 + a soluble [acyl-carrier protein] (EC 2.3.1.179, 2.3.1.41)
   no enzyme is linked to this step in the database
13. a 3-oxodecanoyl-[acp] + NADPH + H+ => a (3R)-3-hydroxydecanoyl-[acp] + NADP+ (EC 1.1.1.100)
   no enzyme is linked to this step in the database
14. a (3R)-3-hydroxydecanoyl-[acp] => a (2E)-dec-2-enoyl-[acp] + H2O (EC 4.2.1.59)
   no enzyme is linked to this step in the database
15. a (2E)-dec-2-enoyl-[acp] + NADH + H+ => a decanoyl-[acp] + NAD+ (EC 1.3.1.9)
   no enzyme is linked to this step in the database
16. a decanoyl-[acp] + a malonyl-[acp] + H+ => a 3-oxododecanoyl-[acp] + CO2 + a soluble [acyl-carrier protein] (EC 2.3.1.179, 2.3.1.41)
   no enzyme is linked to this step in the database
17. a 3-oxododecanoyl-[acp] + NADPH + H+ => a (3R)-3-hydroxydodecanoyl-[acp] + NADP+ (EC 1.1.1.100)
   no enzyme is linked to this step in the database
18. a (3R)-3-hydroxydodecanoyl-[acp] => a (2E)-dodec-2-enoyl-[acp] + H2O (EC 4.2.1.59)
   no enzyme is linked to this step in the database
19. a (2E)-dodec-2-enoyl-[acp] + NADH + H+ => a dodecanoyl-[acp] + NAD+ (EC 1.3.1.9)
   no enzyme is linked to this step in the database
20. a dodecanoyl-[acp] + a malonyl-[acp] + H+ => a 3-oxotetradecanoyl-[acp] + CO2 + a soluble [acyl-carrier protein] (EC 2.3.1.41, 2.3.1.179)
   no enzyme is linked to this step in the database
21. a 3-oxotetradecanoyl-[acp] + NADPH + H+ => a (3R)-3-hydroxytetradecanoyl-[acp] + NADP+ (EC 1.1.1.100)
   no enzyme is linked to this step in the database
22. a (3R)-3-hydroxytetradecanoyl-[acp] => a (2E)-tetradec-2-enoyl-[acp] + H2O (EC 4.2.1.59)
   no enzyme is linked to this step in the database
23. a (2E)-tetradec-2-enoyl-[acp] + NADH + H+ => a myristoyl-[acp] + NAD+ (EC 1.3.1.9)
   no enzyme is linked to this step in the database
24. a myristoyl-[acp] + a malonyl-[acp] + H+ => a 3-oxohexadecanoyl-[acp] + CO2 + a soluble [acyl-carrier protein] (EC 2.3.1.179, 2.3.1.41)
   no enzyme is linked to this step in the database
25. a 3-oxohexadecanoyl-[acp] + NADPH + H+ => a (3R)-3-hydroxyhexadecanoyl-[acp] + NADP+ (EC 1.1.1.100)
   no enzyme is linked to this step in the database
26. a (3R)-3-hydroxyhexadecanoyl-[acp] => H2O + a (2E)-hexadec-2-enoyl-[acp] (EC 4.2.1.59)
   no enzyme is linked to this step in the database
27. a (2E)-hexadec-2-enoyl-[acp] + NADH + H+ => a palmitoyl-[acp] + NAD+ (EC 1.3.1.9)
   no enzyme is linked to this step in the database
28. a palmitoyl-[acp] + H2O => palmitate + a soluble [acyl-carrier protein] + H+ (EC 3.1.2.14)
   no enzyme is linked to this step in the database
29. palmitate + coenzyme A + ATP => palmitoyl-CoA + diphosphate + AMP (EC 6.2.1.3)
   enzyme: palmitate-CoA ligase, encoded by OBART06G03810, OBART11G17090, OBART12G02670, OBART12G04160, OBART05G02260, OBART05G11400, OBART01G25130, OBART01G26650, OBART11G02990, OBART11G04390
30. a dodecanoyl-[acp] + H2O => a soluble [acyl-carrier protein] + laurate + H+ (EC 3.1.2.21)
   no enzyme is linked to this step in the database
   follows step 19
31. laurate + coenzyme A + ATP => lauroyl-CoA + diphosphate + AMP (EC 6.2.1.2, 6.2.1.3)
   no enzyme is linked to this step in the database

Genes (10): OBART06G03810, OBART11G17090, OBART12G02670, OBART12G04160, OBART05G02260, OBART05G11400, OBART01G25130, OBART01G26650, OBART11G02990, OBART11G04390

The pathway described above is: palmitate biosynthesis II (bacteria and plants)

Identifier: PWY-5971
Synonyms: palmitate biosynthesis II (bacteria and plant cytoplasm)
Pathway class: Palmitate Biosynthesis
Part of: superpathway of fatty acid biosynthesis II (plant)
Linked pathways: an acetoacetyl-[acp] -> fatty acid biosynthesis initiation I; an octanoyl-[acp] -> lipoate biosynthesis and incorporation I; a (2E)-dec-2-enoyl-[acp] -> (5Z)-dodecenoate biosynthesis I; a (3R)-3-hydroxytetradecanoyl-[acp] -> lipid IVA biosynthesis
Evidence in the reference record: experimental

Summary (from the reference record of this pathway):
Palmitate is one of the most common saturated fatty acids found in animals and plants. It was discovered by Edmond Frémy in 1840 in saponified palm oil, of which it is a major component, and was named "palmitique". Palmitate is synthesized by stepwise condensation of C2 units to a growing acyl chain. Each elongation cycle results in the addition of two carbons to the acyl chain, and consists of four separate reactions. The first step is the condensation of a C2 unit with the nascent [acp]-bound acyl, forming a beta-ketoacyl-[acp] and CO2. This step is followed by reduction to a (3R)-3-hydroxyacyl-[acp], dehydration to a trans-delta2-enoyl-acyl-[acp], and a final reduction to form the elongated fatty acid-[acp]. This chain of event repeats itself several times, until the final product, palmitoyl-[acp], is formed. In plants, condensing enzyme KASI catalyzes the elongation cycle from C4 to C16 carbon length, and uses malonyl-ACP as the donor of C2 units. On the other hand, animals and lower eukaryotes such as yeast use malonyl-CoA as the C2 donor. Palmitoyl-[acp] is further extended to stearoyl-[acp] (see stearate biosynthesis II (bacteria and plants)) by condensing enzyme KASII. Additional specific condensing enzymes are required for further chain elongation to synthesize very long chain fatty acids (see very long chain fatty acid biosynthesis I).
